Protoporphyrin-IX biosynthesis in Mariniflexile fucanivorans

Class: Porphyrin-containing compound metabolism. Proteins placed by automatic annotation (unreviewed entries).

Sub-pathway: 5-aminolevulinate from L-glutamyl-tRNA(Glu)
Step 1 of 2: glutamyl-tRNA reductase (EC 1.2.1.70). Genes: hemA (EV196_101589, A0A4R1RRT2)
  (S)-4-amino-5-oxopentanoate + tRNA(Glu) + NADP(+) = L-glutamyl-tRNA(Glu) + NADPH + H(+) [RHEA:12344]
Step 2 of 2: glutamate-1-semialdehyde 2,1-aminomutase (EC 5.4.3.8). Genes: hemL (EV196_10125, A0A4R1RRF2)
  (S)-4-amino-5-oxopentanoate = 5-aminolevulinate [RHEA:14265]

Sub-pathway: coproporphyrinogen-III from 5-aminolevulinate
Step 1 of 4: porphobilinogen synthase (EC 4.2.1.24). Genes: EV196_101602 (A0A4R1RRU0)
  2 5-aminolevulinate = porphobilinogen + 2 H2O + H(+) [RHEA:24064]
Step 4 of 4: uroporphyrinogen decarboxylase (EC 4.1.1.37). Genes: hemE (EV196_101593, A0A4R1RS71)
  uroporphyrinogen III + 4 H(+) = coproporphyrinogen III + 4 CO2 [RHEA:19865]

Sub-pathway: protoporphyrinogen-IX from coproporphyrinogen-III (AdoMet route)
Step 1 of 1: coproporphyrinogen dehydrogenase (EC 1.3.98.3). Genes: EV196_10791 (A0A4R1REM8)
  coproporphyrinogen III + 2 S-adenosyl-L-methionine = protoporphyrinogen IX + 2 5'-deoxyadenosine + 2 L-methionine + 2 CO2 [RHEA:15425]

Sub-pathway: protoporphyrin-IX from protoporphyrinogen-IX
Step 1 of 1. Genes: EV196_101581 (A0A4V2QES6)
  protoporphyrinogen IX + 3 A = protoporphyrin IX + 3 AH2 [RHEA:62000]
